Organism: Dissoconium aciculare CBS 342.82. Proteins placed by automatic annotation (unreviewed entries).

Member: tRNA (guanine(46)-N(7))-methyltransferase (EC 2.1.1.33). Genes: TRM8 (K489DRAFT_312481, A0A6J3MEC4)
  guanosine(46) in tRNA + S-adenosyl-L-methionine = N(7)-methylguanosine(46) in tRNA + S-adenosyl-L-homocysteine [RHEA:42708]
Other members. Genes: K489DRAFT_384512 (A0A6J3LUR6)

Pathway: N(7)-methylguanine-tRNA biosynthesis (trna modification) in Dissoconium aciculare CBS 342.82.
